# Terpenoid backbone biosynthesis - Kluyvera genomosp. 3
KEGG pathway kgn00900
Organism: Kluyvera genomosp. 3 (Prokaryotes > Bacteria > Enterobacteria > Kluyvera)
Genes are placed on KEGG's reference pathway by orthology. The organism may not use every step.
Only part of this genome's gene assignments is listed here.
Class: Metabolism > Metabolism of terpenoids and polyketides

[C5 isoprenoid biosynthesis, non-mevalonate pathway (module M00096, complete in this genome)]
Step 1: D-Glyceraldehyde 3-phosphate + Pyruvate <=> 1-Deoxy-D-xylulose 5-phosphate. Pyruvate + D-Glyceraldehyde 3-phosphate <=> 1-Deoxy-D-xylulose 5-phosphate + CO2 (R05636, EC 2.2.1.7). Catalysed by 1-deoxy-D-xylulose-5-phosphate synthase: dxs (GY169_18050).
Step 2: 1-Deoxy-D-xylulose 5-phosphate => 2-C-Methyl-D-erythritol 4-phosphate. 2-C-Methyl-D-erythritol 4-phosphate + NADP+ <=> 1-Deoxy-D-xylulose 5-phosphate + NADPH + H+ (R05688, EC 1.1.1.267). Catalysed by 1-deoxy-D-xylulose-5-phosphate reductoisomerase: ispC (GY169_19125).
Step 3: 2-C-Methyl-D-erythritol 4-phosphate => 4-(Cytidine 5'-diphospho)-2-C-methyl-D-erythritol. 2-C-Methyl-D-erythritol 4-phosphate + CTP <=> 4-(Cytidine 5'-diphospho)-2-C-methyl-D-erythritol + Diphosphate (R05633, EC 2.7.7.60). Catalysed by 2-C-methyl-D-erythritol 4-phosphate cytidylyltransferase: ispD (GY169_05075).
Step 4: 4-(Cytidine 5'-diphospho)-2-C-methyl-D-erythritol => 2-Phospho-4-(cytidine 5'-diphospho)-2-C-methyl-D-erythritol. 4-(Cytidine 5'-diphospho)-2-C-methyl-D-erythritol + ATP <=> 2-Phospho-4-(cytidine 5'-diphospho)-2-C-methyl-D-erythritol + ADP (R05634, EC 2.7.1.148). Catalysed by 4-diphosphocytidyl-2-C-methyl-D-erythritol kinase: ispE (GY169_10485).
Step 5: 2-Phospho-4-(cytidine 5'-diphospho)-2-C-methyl-D-erythritol => 2-C-Methyl-D-erythritol 2,4-cyclodiphosphate. 2-Phospho-4-(cytidine 5'-diphospho)-2-C-methyl-D-erythritol <=> 2-C-Methyl-D-erythritol 2,4-cyclodiphosphate + CMP (R05637, EC 4.6.1.12). Catalysed by 2-C-methyl-D-erythritol 2,4-cyclodiphosphate synthase: ispF (GY169_05080).
Step 6: 2-C-Methyl-D-erythritol 2,4-cyclodiphosphate => 1-Hydroxy-2-methyl-2-butenyl 4-diphosphate. 2-C-Methyl-D-erythritol 2,4-cyclodiphosphate + 2 Reduced ferredoxin <=> 1-Hydroxy-2-methyl-2-butenyl 4-diphosphate + H2O + 2 Oxidized ferredoxin (R08689, EC 1.17.7.1). Catalysed by (E)-4-hydroxy-3-methylbut-2-enyl-diphosphate synthase: ispG (GY169_06085). Alternatively: 1-Hydroxy-2-methyl-2-butenyl 4-diphosphate + H2O + Oxidized flavodoxin <=> 2-C-Methyl-D-erythritol 2,4-cyclodiphosphate + Reduced flavodoxin (R10859, EC 1.17.7.3). Catalysed by (E)-4-hydroxy-3-methylbut-2-enyl-diphosphate synthase: ispG.
Step 7: 1-Hydroxy-2-methyl-2-butenyl 4-diphosphate => Isopentenyl diphosphate. 1-Hydroxy-2-methyl-2-butenyl 4-diphosphate + 2 Reduced ferredoxin + 2 H+ <=> Isopentenyl diphosphate + 2 Oxidized ferredoxin + H2O (R05884, EC 1.17.7.4). Catalysed by 4-hydroxy-3-methylbut-2-en-1-yl diphosphate reductase: ispH (GY169_19910).
Step 8: Isopentenyl diphosphate <=> Dimethylallyl diphosphate (R01123, EC 5.3.3.2). Catalysed by isopentenyl-diphosphate Delta-isomerase: idi (GY169_04335).

[C10-C20 isoprenoid biosynthesis, bacteria (module M00364, complete in this genome)]
Step 1: Dimethylallyl diphosphate + Isopentenyl diphosphate => Geranyl diphosphate. Dimethylallyl diphosphate + Isopentenyl diphosphate <=> Diphosphate + Geranyl diphosphate (R01658, EC 2.5.1.1). Catalysed by farnesyl diphosphate synthase: ispA (GY169_18045).
Step 2: Geranyl diphosphate + Isopentenyl diphosphate => trans,trans-Farnesyl diphosphate. Geranyl diphosphate + Isopentenyl diphosphate <=> Diphosphate + trans,trans-Farnesyl diphosphate (R02003, EC 2.5.1.10). Catalysed by farnesyl diphosphate synthase: ispA.
Step 3: trans,trans-Farnesyl diphosphate + Isopentenyl diphosphate => Geranylgeranyl diphosphate. Reaction R02061.

[Further reactions]
* Acetyl-CoA <=> Acetoacetyl-CoA. 2 Acetyl-CoA <=> CoA + Acetoacetyl-CoA (R00238, EC 2.3.1.9). Catalysed by acetyl-CoA C-acetyltransferase: GY169_04555.
* trans-Anhydromevalonate 5-phosphate => Isopentenyl phosphate. trans-Anhydromevalonate 5-phosphate <=> Isopentenyl phosphate + CO2 (R12895, EC 4.1.1.126). Catalysed by flavin prenyltransferase: GY169_05115, GY169_07045.
* 1-Hydroxy-2-methyl-2-butenyl 4-diphosphate => Dimethylallyl diphosphate. Dimethylallyl diphosphate + 2 Oxidized ferredoxin + H2O <=> 1-Hydroxy-2-methyl-2-butenyl 4-diphosphate + 2 Reduced ferredoxin + 2 H+ (R08210, EC 1.17.7.4). Catalysed by 4-hydroxy-3-methylbut-2-en-1-yl diphosphate reductase: ispH.
* trans,trans-Farnesyl diphosphate => di-trans,poly-cis-Undecaprenyl diphosphate. trans,trans-Farnesyl diphosphate + 8 Isopentenyl diphosphate <=> di-trans,poly-cis-Undecaprenyl diphosphate + 8 Diphosphate (R06447, EC 2.5.1.31). Catalysed by undecaprenyl diphosphate synthase: ispU (GY169_19120).
* trans,trans-Farnesyl diphosphate => all-trans-Octaprenyl diphosphate. trans,trans-Farnesyl diphosphate + 5 Isopentenyl diphosphate <=> all-trans-Octaprenyl diphosphate + 5 Diphosphate (R09248, EC 2.5.1.90). Catalysed by octaprenyl-diphosphate synthase: ispB (GY169_03035).

[Modules complete in this genome]
* C10-C20 isoprenoid biosynthesis, bacteria (M00364)
* C5 isoprenoid biosynthesis, non-mevalonate pathway (M00096)
